A KEGG organism pathway
Organism: Agrobacterium vitis VAT03-9 (Prokaryotes > Bacteria > Alphaproteobacteria > Agrobacterium)
Projected from a reference pathway through KEGG orthologs, so not all of it need apply to this organism.

Reactions:
* L-4-Hydroxyphenylglycine + L-Arginine + L-Serine => Nocardicin G. 5 ATP + 3 L-4-Hydroxyphenylglycine + L-Arginine + L-Serine + H2O <=> 5 AMP + 5 Diphosphate + Nocardicin G + L-4-Hydroxyphenylglycyl-L-arginine (R10880). Catalysed by MbtH protein: RvVAT039_pl04920.
* L-Aspartate => 4-Phospho-L-aspartate. ATP + L-Aspartate <=> ADP + 4-Phospho-L-aspartate (R00480, EC 2.7.2.4). Catalysed by aspartate kinase: lysC (RvVAT039_13130).
* Sulfate => Adenylyl sulfate. ATP + Sulfate <=> Diphosphate + Adenylyl sulfate (R00529, EC 2.7.7.4). Catalysed by bifunctional enzyme CysN/CysC: RvVAT039_pl03110; sulfate adenylyltransferase subunit 1: cysN (RvVAT039_24510); sulfate adenylyltransferase subunit 2: cysD_1 (RvVAT039_24500), RvVAT039_pl03120.
* Pyruvate + L-Aspartate 4-semialdehyde => (2S,4S)-4-Hydroxy-2,3,4,5-tetrahydrodipicolinate. L-Aspartate 4-semialdehyde + Pyruvate <=> (2S,4S)-4-Hydroxy-2,3,4,5-tetrahydrodipicolinate + H2O (R10147, EC 4.3.3.7). Catalysed by 4-hydroxy-tetrahydrodipicolinate synthase: dapA_1 (RvVAT039_17210), dapA_2 (RvVAT039_26840), RvVAT039_36060, RvVAT039_41410, dapA (RvVAT039_pl04550).
* (2S,4S)-4-Hydroxy-2,3,4,5-tetrahydrodipicolinate => 2,3,4,5-Tetrahydrodipicolinate. 2,3,4,5-Tetrahydrodipicolinate + NAD+ + H2O <=> (2S,4S)-4-Hydroxy-2,3,4,5-tetrahydrodipicolinate + NADH + H+ (R04198, EC 1.17.1.8). Catalysed by 4-hydroxy-tetrahydrodipicolinate reductase: dapB (RvVAT039_18490).
* (2S,4S)-4-Hydroxy-2,3,4,5-tetrahydrodipicolinate => 2,3,4,5-Tetrahydrodipicolinate. 2,3,4,5-Tetrahydrodipicolinate + NADP+ + H2O <=> (2S,4S)-4-Hydroxy-2,3,4,5-tetrahydrodipicolinate + NADPH + H+ (R04199, EC 1.17.1.8). Catalysed by 4-hydroxy-tetrahydrodipicolinate reductase: dapB.

Other genes on the map:
* asd (RvVAT039_16370): aspartate-semialdehyde dehydrogenase [K00133; EC 1.2.1.11]

The pathway described above: Monobactam biosynthesis - Agrobacterium vitis VAT03-9
KEGG pathway avv00261
Class: Metabolism > Biosynthesis of other secondary metabolites
